Pathway: Aminoacyl-tRNA biosynthesis - Staphylococcus muscae
KEGG pathway smus00970
Organism: Staphylococcus muscae (Prokaryotes > Bacteria > Bacilli > Staphylococcus)
The steps and any description are KEGG's general ones. This genome's genes are matched to them by orthology.
Only part of this genome's gene assignments is listed here.
Class: Genetic Information Processing > Translation

Reactions:
L-Tyrosine => L-Tyrosyl-tRNA(Tyr). ATP + L-Tyrosine + tRNA(Tyr) <=> AMP + Diphosphate + L-Tyrosyl-tRNA(Tyr) (R02918, EC 6.1.1.1). Catalysed by tyrosyl-tRNA synthetase: C7J88_03285.
L-Alanine => L-Alanyl-tRNA. ATP + L-Alanine + tRNA(Ala) <=> AMP + Diphosphate + L-Alanyl-tRNA (R03038, EC 6.1.1.7). Catalysed by alanyl-tRNA synthetase: C7J88_01930.
L-Arginine => L-Arginyl-tRNA(Arg). ATP + L-Arginine + tRNA(Arg) <=> AMP + Diphosphate + L-Arginyl-tRNA(Arg) (R03646, EC 6.1.1.19). Catalysed by arginyl-tRNA synthetase: C7J88_08515.
L-Asparagine => L-Asparaginyl-tRNA(Asn). ATP + L-Asparagine + tRNA(Asn) <=> AMP + Diphosphate + L-Asparaginyl-tRNA(Asn) (R03648, EC 6.1.1.22). Catalysed by asparaginyl-tRNA synthetase: asnC (C7J88_02685).
L-Asparaginyl-tRNA(Asn) => L-Aspartyl-tRNA(Asn). L-Asparaginyl-tRNA(Asn) + L-Glutamate + Orthophosphate + ADP <=> L-Aspartyl-tRNA(Asn) + L-Glutamine + ATP + H2O (R04212, EC 6.3.5.6). Catalysed by aspartyl-tRNA(Asn)/glutamyl-tRNA(Gln) amidotransferase subunit A: gatA (C7J88_04220); aspartyl-tRNA(Asn)/glutamyl-tRNA(Gln) amidotransferase subunit B: C7J88_04215; aspartyl-tRNA(Asn)/glutamyl-tRNA(Gln) amidotransferase subunit C: C7J88_04225.
L-Cysteine => L-Cysteinyl-tRNA(Cys). ATP + L-Cysteine + tRNA(Cys) <=> AMP + Diphosphate + L-Cysteinyl-tRNA(Cys) (R03650, EC 6.1.1.16). Catalysed by cysteinyl-tRNA synthetase: C7J88_08090.
L-Glutamate => L-Glutamyl-tRNA(Gln). ATP + L-Glutamate + tRNA(Gln) <=> AMP + Diphosphate + L-Glutamyl-tRNA(Gln) (R03651, EC 6.1.1.24). Catalysed by nondiscriminating glutamyl-tRNA synthetase: C7J88_08080.
Glutaminyl-tRNA => L-Glutamyl-tRNA(Gln). Glutaminyl-tRNA + L-Glutamate + Orthophosphate + ADP <=> L-Glutamyl-tRNA(Gln) + L-Glutamine + ATP + H2O (R03905, EC 6.3.5.7). Catalysed by aspartyl-tRNA(Asn)/glutamyl-tRNA(Gln) amidotransferase subunit A: gatA; aspartyl-tRNA(Asn)/glutamyl-tRNA(Gln) amidotransferase subunit B: C7J88_04215; aspartyl-tRNA(Asn)/glutamyl-tRNA(Gln) amidotransferase subunit C: C7J88_04225.
Glycine => Glycyl-tRNA(Gly). ATP + Glycine + tRNA(Gly) <=> AMP + Diphosphate + Glycyl-tRNA(Gly) (R03654, EC 6.1.1.14). Catalysed by glycyl-tRNA synthetase: C7J88_02170.
L-Histidine => L-Histidyl-tRNA(His). ATP + L-Histidine + tRNA(His) <=> AMP + Diphosphate + L-Histidyl-tRNA(His) (R03655, EC 6.1.1.21). Catalysed by histidyl-tRNA synthetase: C7J88_01795.
L-Isoleucine => L-Isoleucyl-tRNA(Ile). ATP + L-Isoleucine + tRNA(Ile) <=> AMP + Diphosphate + L-Isoleucyl-tRNA(Ile) (R03656, EC 6.1.1.5). Catalysed by isoleucyl-tRNA synthetase: C7J88_00710.
L-Leucine => L-Leucyl-tRNA. ATP + L-Leucine + tRNA(Leu) <=> AMP + Diphosphate + L-Leucyl-tRNA (R03657, EC 6.1.1.4). Catalysed by leucyl-tRNA synthetase: C7J88_03450.
L-Lysine => L-Lysyl-tRNA. ATP + L-Lysine + tRNA(Lys) <=> AMP + Diphosphate + L-Lysyl-tRNA (R03658, EC 6.1.1.6). Catalysed by lysyl-tRNA synthetase, class II: lysS (C7J88_07935).
L-Methionine => L-Methionyl-tRNA. ATP + L-Methionine + tRNA(Met) <=> AMP + Diphosphate + L-Methionyl-tRNA (R03659, EC 6.1.1.10). Catalysed by methionyl-tRNA synthetase: C7J88_07795.
L-Methionyl-tRNA + 10-Formyltetrahydrofolate <=> Tetrahydrofolate + N-Formylmethionyl-tRNA (R03940, EC 2.1.2.9). Catalysed by methionyl-tRNA formyltransferase: C7J88_00900.
L-Phenylalanine => L-Phenylalanyl-tRNA(Phe). ATP + L-Phenylalanine + tRNA(Phe) <=> AMP + Diphosphate + L-Phenylalanyl-tRNA(Phe) (R03660, EC 6.1.1.20). Catalysed by phenylalanyl-tRNA synthetase alpha chain: C7J88_00510; phenylalanyl-tRNA synthetase beta chain: C7J88_00515.
L-Proline => L-Prolyl-tRNA(Pro). ATP + L-Proline + tRNA(Pro) <=> AMP + Diphosphate + L-Prolyl-tRNA(Pro) (R03661, EC 6.1.1.15). Catalysed by prolyl-tRNA synthetase: C7J88_01190.
L-Serine => L-Seryl-tRNA(Ser). ATP + L-Serine + tRNA(Ser) <=> AMP + Diphosphate + L-Seryl-tRNA(Ser) (R03662, EC 6.1.1.11). Catalysed by seryl-tRNA synthetase: C7J88_07235.
L-Threonine => L-Threonyl-tRNA(Thr). ATP + L-Threonine + tRNA(Thr) <=> AMP + Diphosphate + L-Threonyl-tRNA(Thr) (R03663, EC 6.1.1.3). Catalysed by threonyl-tRNA synthetase: C7J88_01590.
L-Tryptophan => L-Tryptophanyl-tRNA(Trp). ATP + L-Tryptophan + tRNA(Trp) <=> AMP + Diphosphate + L-Tryptophanyl-tRNA(Trp) (R03664, EC 6.1.1.2). Catalysed by tryptophanyl-tRNA synthetase: trpS (C7J88_10205).
L-Valine => L-Valyl-tRNA(Val). ATP + L-Valine + tRNA(Val) <=> AMP + Diphosphate + L-Valyl-tRNA(Val) (R03665, EC 6.1.1.9). Catalysed by valyl-tRNA synthetase: C7J88_01680.
L-Aspartate => L-Aspartyl-tRNA(Asp). tRNA(Asp) + L-Aspartate + ATP <=> L-Aspartyl-tRNA(Asp) + Diphosphate + AMP (R05577, EC 6.1.1.12). Catalysed by aspartyl-tRNA synthetase: C7J88_01800.
L-Glutamate => L-Glutamyl-tRNA(Glu). tRNA(Glu) + L-Glutamate + ATP <=> L-Glutamyl-tRNA(Glu) + Diphosphate + AMP (R05578, EC 6.1.1.24). Catalysed by nondiscriminating glutamyl-tRNA synthetase: C7J88_08080.
L-Serine => L-Seryl-tRNA(Sec). ATP + L-Serine + tRNA(Sec) <=> AMP + Diphosphate + L-Seryl-tRNA(Sec) (R08218, EC 6.1.1.11). Catalysed by seryl-tRNA synthetase: C7J88_07235.

Other genes on the map:
C7J88_03660: tRNA-Asp [K14221]
C7J88_07290: tRNA-Asp [K14221]
